Organism: Aegilops umbellulata

Inferred computationally, by protein orthology, from the curated rice pathway; names of forms and residue numbers follow that pathway's proteins.

Steps, following the curated links (steps without a link are placed after those that make their inputs):

Reaction 1: Conversion of arginine to ornithine
Equation: H2O + L-Arg → Urea + L-Orn
Takes place in: mitochondrial matrix
Catalyst: AeUmb.TA1851.r1.2UG0050070, arginase activity (EC 3.5.3.1)
Where:
  L-Arg = L-argininium(1+)
  L-Orn = L-ornithinium(1+)
Followed by: step 2

Reaction 2: Conversion of ornithine to glutamate g-semialdehyde
Equation: L-Orn + 2OG → L-Glu5S + L-Glu
Takes place in: mitochondrial matrix
Catalyst: AeUmb.TA1851.r1.5UG0037600, L-ornithine transaminase activity (EC 2.6.1.13)
Where:
  2OG = 2-oxoglutarate(2-)
  L-Glu5S = L-glutamic 5-semialdehyde zwitterion
  L-Glu = L-glutamate(1-)

Reaction 3: Conversion of P5C to L-Pro
Equation: 1PYR-5COOH + NAD(P)H + H+ → L-Pro + NAD(P)+
Takes place in: cytosol
Catalyst: AeUmb.TA1851.r1.3UG0038010, pyrroline-5-carboxylate reductase activity (EC 1.5.1.2)
Where:
  1PYR-5COOH = (S)-1-pyrroline-5-carboxylate
  L-Pro = L-proline zwitterion

Reaction 4: Conversion of P5C to glutamate
Equation: 1PYR-5COOH + NAD+ → NADH + H+ + L-Glu
Takes place in: mitochondrial matrix
Catalyst: AeUmb.TA1851.r1.6UG0042140, L-glutamate gamma-semialdehyde dehydrogenase (NAD+) activity (EC 1.2.1.88)

Genes (4): AeUmb.TA1851.r1.2UG0050070, AeUmb.TA1851.r1.3UG0038010, AeUmb.TA1851.r1.5UG0037600, AeUmb.TA1851.r1.6UG0042140

Name of the pathway: Arginine degradation
Plant Reactome R-AUM-1119289; GO: obsolete L-arginine catabolic process to proline via ornithine (GO:0010121)

Part of: Amino acid biosynthesis